Organism: Chondrus crispus
Source: MapMan bin assignment (Mercator4 X4, Ensembl Plants 39)

Genes assigned to this bin (1):
- CHC_T00007830001 (hypothetical protein)

MapMan bin: Protein translocation > nucleus > nucleocytoplasmic transport > karyopherin beta transport receptors > IPO8 import karyopherin
Identifier: 23.5.1.2.7
Parent bin: Protein translocation > nucleus > nucleocytoplasmic transport > karyopherin beta transport receptors
